# Chromatin organisation > histone chaperone activities > CAF1 histone chaperone complex

Organism: Micromonas commoda
Source: MapMan bin assignment (PLAZA 5.0)

Chromatin organisation > histone chaperone activities > CAF1 histone chaperone complex > component CAF1a/FAS1 (1):
MCO02G251

Chromatin organisation > histone chaperone activities > CAF1 histone chaperone complex > component CAF1b/FAS2 (1):
MCO05G520

Chromatin organisation > histone chaperone activities > CAF1 histone chaperone complex > component CAF1c/MSI (2):
- MCO03G523
- MCO11G128

Identifier: 12.2.1
Parent bin: Chromatin organisation > histone chaperone activities
Child terms with annotated genes: Chromatin organisation > histone chaperone activities > CAF1 histone chaperone complex > component CAF1a/FAS1 (1); Chromatin organisation > histone chaperone activities > CAF1 histone chaperone complex > component CAF1b/FAS2 (1); Chromatin organisation > histone chaperone activities > CAF1 histone chaperone complex > component CAF1c/MSI (2)
